Organism: Fragaria vesca
Source: MapMan bin assignment (PLAZA 5.0)

Genes assigned to this bin (1):
- FvH4_3g38200

MapMan bin: Coenzyme metabolism > thiamine pyrophosphate biosynthesis > hydroxymethylpyrimidine diphosphate biosynthesis > hydroxymethylpyrimidine phosphate synthase (ThiC)
Identifier: 7.2.1.1
Parent bin: Coenzyme metabolism > thiamine pyrophosphate biosynthesis > hydroxymethylpyrimidine diphosphate biosynthesis
